A KEGG organism pathway
Organism: Marinobacter nanhaiticus (Prokaryotes > Bacteria > other Gammaproteobacteria > Marinobacter)
The steps and any description are KEGG's general ones. This genome's genes are matched to them by orthology.
Only part of this genome's gene assignments is listed here.

Reactions:
  UDP-N-acetyl-3-(1-carboxyvinyl)-D-glucosamine => UDP-N-acetylmuramate. UDP-N-acetylmuramate + NAD+ <=> UDP-N-acetyl-3-(1-carboxyvinyl)-D-glucosamine + NADH + H+ (R03191, EC 1.3.1.98). Catalysed by UDP-N-acetylmuramate dehydrogenase: murB_1 (RE428_05470), murB_2 (RE428_21480).
  UDP-N-acetylmuramate => UDP-N-acetylmuramoyl-L-alanine. ATP + UDP-N-acetylmuramate + L-Alanine <=> ADP + Orthophosphate + UDP-N-acetylmuramoyl-L-alanine (R03193, EC 6.3.2.8). Catalysed by UDP-N-acetylmuramate--alanine ligase: murC (RE428_36950).
  UDP-N-acetylmuramoyl-L-alanine => UDP-N-acetylmuramoyl-L-alanyl-D-glutamate. ATP + UDP-N-acetylmuramoyl-L-alanine + D-Glutamate <=> ADP + Orthophosphate + UDP-N-acetylmuramoyl-L-alanyl-D-glutamate (R02783, EC 6.3.2.9). Catalysed by UDP-N-acetylmuramoylalanine--D-glutamate ligase: murD (RE428_36980).
  UDP-N-acetylmuramoyl-L-alanyl-gamma-D-glutamyl-L-lysine + D-Alanyl-D-alanine => UDPMurNAc(oyl-L-Ala-D-gamma-Glu-L-Lys-D-Ala-D-Ala). ATP + UDP-N-acetylmuramoyl-L-alanyl-gamma-D-glutamyl-L-lysine + D-Alanyl-D-alanine <=> ADP + Orthophosphate + UDPMurNAc(oyl-L-Ala-D-gamma-Glu-L-Lys-D-Ala-D-Ala) (R04573, EC 6.3.2.10). Catalysed by UDP-N-acetylmuramoyl-tripeptide--D-alanyl-D-alanine ligase: RE428_37000.
  UDPMurNAc(oyl-L-Ala-D-gamma-Glu-L-Lys-D-Ala-D-Ala) + di-trans,poly-cis-Undecaprenyl phosphate => MurAc(oyl-L-Ala-D-gamma-Glu-L-Lys-D-Ala-D-Ala)-diphospho-undecaprenol. UDPMurNAc(oyl-L-Ala-D-gamma-Glu-L-Lys-D-Ala-D-Ala) + di-trans,poly-cis-Undecaprenyl phosphate <=> UMP + MurAc(oyl-L-Ala-D-gamma-Glu-L-Lys-D-Ala-D-Ala)-diphospho-undecaprenol (R05629, EC 2.7.8.13). Catalysed by phospho-N-acetylmuramoyl-pentapeptide-transferase: mraY (RE428_36990).
  MurAc(oyl-L-Ala-D-gamma-Glu-L-Lys-D-Ala-D-Ala)-diphospho-undecaprenol => Undecaprenyl-diphospho-N-acetylmuramoyl-(N-acetylglucosamine)-L-alanyl-gamma-D-glutamyl-L-lysyl-D-alanyl-D-alanine. MurAc(oyl-L-Ala-D-gamma-Glu-L-Lys-D-Ala-D-Ala)-diphospho-undecaprenol + UDP-N-acetyl-alpha-D-glucosamine <=> Undecaprenyl-diphospho-N-acetylmuramoyl-(N-acetylglucosamine)-L-alanyl-gamma-D-glutamyl-L-lysyl-D-alanyl-D-alanine + UDP (R05662, EC 2.4.1.227). Catalysed by UDP-N-acetylglucosamine--N-acetylmuramyl-(pentapeptide) pyrophosphoryl-undecaprenol N-acetylglucosamine transferase: murG (RE428_36960).
  UDP-N-acetylmuramoyl-L-alanyl-gamma-D-glutamyl-meso-2,6-diaminopimelate + D-Alanyl-D-alanine => UDP-N-acetylmuramoyl-L-alanyl-D-glutamyl-6-carboxy-L-lysyl-D-alanyl-D-alanine. ATP + UDP-N-acetylmuramoyl-L-alanyl-gamma-D-glutamyl-meso-2,6-diaminopimelate + D-Alanyl-D-alanine <=> ADP + Orthophosphate + UDP-N-acetylmuramoyl-L-alanyl-D-glutamyl-6-carboxy-L-lysyl-D-alanyl-D-alanine (R04617, EC 6.3.2.10). Catalysed by UDP-N-acetylmuramoyl-tripeptide--D-alanyl-D-alanine ligase: RE428_37000.
  UDP-N-acetylmuramoyl-L-alanyl-D-glutamyl-6-carboxy-L-lysyl-D-alanyl-D-alanine + di-trans,poly-cis-Undecaprenyl phosphate => Undecaprenyl-diphospho-N-acetylmuramoyl-L-alanyl-D-glutamyl-meso-2,6-diaminopimeloyl-D-alanyl-D-alanine. UDP-N-acetylmuramoyl-L-alanyl-D-glutamyl-6-carboxy-L-lysyl-D-alanyl-D-alanine + di-trans,poly-cis-Undecaprenyl phosphate <=> UMP + Undecaprenyl-diphospho-N-acetylmuramoyl-L-alanyl-D-glutamyl-meso-2,6-diaminopimeloyl-D-alanyl-D-alanine (R05630, EC 2.7.8.13). Catalysed by phospho-N-acetylmuramoyl-pentapeptide-transferase: mraY.
  Undecaprenyl-diphospho-N-acetylmuramoyl-L-alanyl-D-glutamyl-meso-2,6-diaminopimeloyl-D-alanyl-D-alanine => Undecaprenyl-diphospho-N-acetylmuramoyl-(N-acetylglucosamine)-L-alanyl-D-glutamyl-meso-2,6-diaminopimeloyl-D-alanyl-D-alanine. Undecaprenyl-diphospho-N-acetylmuramoyl-L-alanyl-D-glutamyl-meso-2,6-diaminopimeloyl-D-alanyl-D-alanine + UDP-N-acetyl-alpha-D-glucosamine <=> Undecaprenyl-diphospho-N-acetylmuramoyl-(N-acetylglucosamine)-L-alanyl-D-glutamyl-meso-2,6-diaminopimeloyl-D-alanyl-D-alanine + UDP (R05032, EC 2.4.1.227). Catalysed by UDP-N-acetylglucosamine--N-acetylmuramyl-(pentapeptide) pyrophosphoryl-undecaprenol N-acetylglucosamine transferase: murG.
  UDP-N-acetyl-3-(1-carboxyvinyl)-D-glucosamine => UDP-N-acetylmuramate. UDP-N-acetylmuramate + NADP+ <=> UDP-N-acetyl-3-(1-carboxyvinyl)-D-glucosamine + NADPH + H+ (R03192, EC 1.3.1.98). Catalysed by UDP-N-acetylmuramate dehydrogenase: murB_1, murB_2.
  D-Alanine <=> D-Alanyl-D-alanine. ATP + 2 D-Alanine <=> ADP + Orthophosphate + D-Alanyl-D-alanine (R01150, EC 6.3.2.4). Catalysed by D-alanine-D-alanine ligase: RE428_36940.
  trans,trans-Farnesyl diphosphate => di-trans,poly-cis-Undecaprenyl diphosphate. trans,trans-Farnesyl diphosphate + 8 Isopentenyl diphosphate <=> di-trans,poly-cis-Undecaprenyl diphosphate + 8 Diphosphate (R06447, EC 2.5.1.31). Catalysed by undecaprenyl diphosphate synthase: uppS (RE428_18250).

Other genes on the map:
  ftsI (RE428_37020): cell division protein FtsI (penicillin-binding protein 3) [K03587; EC 3.4.16.4]
  ftsW (RE428_36970): peptidoglycan glycosyltransferase [K03588; EC 2.4.99.28]
  mtgA (RE428_01540): peptidoglycan glycosyltransferase [K03814; EC 2.4.99.28]
  mrcB (RE428_08270): penicillin-binding protein 1B [K05365; EC 2.4.99.28, 3.4.16.4]
  mrdA (RE428_36520): penicillin-binding protein 2 [K05515; EC 3.4.16.4]
  rodA (RE428_36510): peptidoglycan glycosyltransferase [K05837; EC 2.4.99.28]

This pathway is Peptidoglycan biosynthesis - Marinobacter nanhaiticus.
KEGG pathway mnk00550
Class: Metabolism > Glycan biosynthesis and metabolism
